Gut microbiome atlas model msp_0400: Nitrogen metabolism
Organism: unclassified Ruminococcaceae (metagenomic species pangenome msp_0400)
6 reactions.
The model file names no subsystems; reactions are grouped by the subsystem or pathway that their identifiers have in BiGG, VMH, KEGG or MetaCyc, so a group may be only a fragment of its pathway.

reaction | equation | compartment | EC | gene rule | PMID
rxn00102: Carbonic acid hydro-lyase | H+ + H2CO3 <=> H2O + CO2 | cytosol | 4.2.1.1 | - | -
rxn00109: Ammonia:(acceptor) oxidoreductase | NADH + 2 H+ + Hydroxylamine => H2O + NAD + NH3 | cytosol | 1.7.1.10, 1.7.99.1 | - | -
rxn00388: Nitrile aminohydrolase | 2 H2O + R-CN <=> NH3 + Carboxylic acid | cytosol | 3.5.5.1, 3.5.5.2, 3.5.5.5, 3.5.5.7 | - | -
rxn01016: ATP:carbamate phosphotransferase | ADP + Carbamoylphosphate => ATP + H+ + Carbamate | cytosol | 2.7.2.2 | - | -
rxn14028: ammonium-hydroxide:NADP+ oxidoreductase | H2O + 3 NAD + NH4OH => 3 NADH + 3 H+ + Nitrite | cytosol | 1.7.1.4 | - | -
rxn14250: ethylnitronate:oxygen 2-oxidoreductase (nitrite-forming) | O2 + FMNH2 + Ethylnitronate => H2O + FMN + Acetaldehyde + Nitrite | cytosol | 1.13.12.16 | - | -